A KEGG organism pathway
Organism: Buceros rhinoceros silvestris (rhinoceros hornbill) (Eukaryotes > Animals > Birds > other Telluraves)
Derived from the reference map by orthology, which does not show that the pathway is active here.

Reactions:
* beta-Carotene => Retinal. beta-Carotene + Oxygen <=> 2 Retinal (R00032, EC 1.13.11.63). Catalysed by beta-carotene 15,15'-dioxygenase: BCO1 (104490101).
* Retinal => Retinoate. Retinal + NAD+ + H2O <=> Retinoate + NADH + H+ (R02123, EC 1.2.1.36). Catalysed by retinal dehydrogenase: ALDH1A3 (104489909), ALDH1A2 (104495587), ALDH1A1 (104495852).
* Retinoate => all-trans-Retinoyl-beta-glucuronide. Retinoate + UDP-glucuronate <=> all-trans-Retinoyl-beta-glucuronide + UDP (R02902, EC 2.4.1.17). Catalysed by glucuronosyltransferase: 104489639, UGT1A1 (104496302), 104499975, 104499979, 104499981.
* Retinoate => all-trans-18-Hydroxyretinoic acid. Retinoate + [Reduced NADPH---hemoprotein reductase] + Oxygen <=> all-trans-18-Hydroxyretinoic acid + [Oxidized NADPH---hemoprotein reductase] + H2O (R08390, EC 1.14.14.1, 1.14.14.-). Catalysed by cytochrome P450 family 2 subfamily C: 104492082; cytochrome P450 family 3 subfamily A: 104489439, 104495828; cytochrome P450 family 26 subfamily A: 104488321; cytochrome P450 family 26 subfamily B: 104498672; cytochrome P450 family 26 subfamily C: 104490007.
* Retinoate => all-trans-5,6-Epoxyretinoic acid. Retinoate + NADPH + H+ + Oxygen <=> all-trans-5,6-Epoxyretinoic acid + NADP+ + H2O (R08391, EC 1.14.14.1). Catalysed by cytochrome P450 family 3 subfamily A: 104489439, 104495828.
* Retinoate => all-trans-4-Hydroxyretinoic acid. Retinoate + [Reduced NADPH---hemoprotein reductase] + Oxygen <=> all-trans-4-Hydroxyretinoic acid + [Oxidized NADPH---hemoprotein reductase] + H2O (R08392, EC 1.14.14.1, 1.14.14.-). Catalysed by cytochrome P450 family 2 subfamily C: 104492082; cytochrome P450 family 2 subfamily W1: 104500837; cytochrome P450 family 3 subfamily A: 104489439, 104495828; cytochrome P450 family 26 subfamily A: 104488321; cytochrome P450 family 26 subfamily B: 104498672; cytochrome P450 family 26 subfamily C: 104490007.
* 11-cis-Retinal <=> 11-cis-Retinol. 11-cis-Retinol + NAD+ <=> 11-cis-Retinal + NADH + H+ (R03048, EC 1.1.1.-). Catalysed by retinol dehydrogenase 10: RDH10 (104491127).
* 11-cis-Retinal <=> 11-cis-Retinol. 11-cis-Retinol + NADP+ <=> 11-cis-Retinal + NADPH + H+ (R08380, EC 1.1.1.-). Catalysed by retinol dehydrogenase 10: RDH10.
* 9-cis-Retinal => 9-cis-Retinoic acid. 9-cis-Retinal + NAD+ + H2O <=> 9-cis-Retinoic acid + NADH + H+ (R08385, EC 1.2.1.36). Catalysed by retinal dehydrogenase: ALDH1A3, ALDH1A2, ALDH1A1.
* 9-cis-Retinol <=> 9-cis-Retinal. 9-cis-Retinol + NADP+ <=> 9-cis-Retinal + NADPH + H+ (R08383, EC 1.1.1.-). Catalysed by retinol dehydrogenase 12: 104488982.
* Retinol <=> Retinal. Retinol + NAD+ <=> Retinal + NADH + H+ (R02124, EC 1.1.1.1, 1.1.1.105). Catalysed by S-(hydroxymethyl)glutathione dehydrogenase / alcohol dehydrogenase: ADH5 (104500931); retinol dehydrogenase / 3alpha-hydroxysteroid dehydrogenase: DHRS9 (104499683); all-trans-retinol dehydrogenase (NAD+): SDR16C5 (104495357).
* Retinyl ester => Retinol. Retinyl palmitate + H2O <=> Retinol + Hexadecanoic acid (R02368, EC 3.1.1.-). Catalysed by patatin-like phospholipase domain-containing protein 4: PNPLA4 (104490028).
* Retinol <=> Retinal. Retinol + NADP+ <=> Retinal + NADPH + H+ (R08379, EC 1.1.1.300, 1.1.1.-). Catalysed by short-chain dehydrogenase/reductase 3: DHRS3 (104496439); retinol dehydrogenase 8: 104495165, 104496019; retinol dehydrogenase 10: RDH10; retinol dehydrogenase 12: 104488982.
* Retinyl ester => 11-cis-Retinol. Retinyl ester + H2O <=> 11-cis-Retinol + Fatty acid (R08388, EC 3.1.1.64). Catalysed by retinoid isomerohydrolase / lutein isomerase: RPE65 (104497799).
* Retinol => all-trans-3,4-Didehydroretinol. Retinol + 2 Reduced adrenal ferredoxin + 2 H+ + Oxygen <=> all-trans-3,4-Didehydroretinol + 2 Oxidized adrenal ferredoxin + 2 H2O (R11952, EC 1.14.19.53). Catalysed by all-trans-retinol 3,4-desaturase: 104499308.

This pathway is Retinol metabolism - Buceros rhinoceros silvestris (rhinoceros hornbill).
KEGG pathway brhi00830
Class: Metabolism > Metabolism of cofactors and vitamins
